Pyridoxal 5'-phosphate salvage in Micromonospora violae

Class: Cofactor metabolism. Proteins placed by automatic annotation (unreviewed entries).

Sub-pathway: pyridoxal 5'-phosphate from pyridoxine 5'-phosphate
Step 1 of 1: pyridoxal 5'-phosphate synthase (EC 1.4.3.5). Genes: pdxH (EV382_5598, A0A4Q7UL17)
  pyridoxine 5'-phosphate + O2 = pyridoxal 5'-phosphate + H2O2 [RHEA:15149]
  pyridoxamine 5'-phosphate + O2 + H2O = pyridoxal 5'-phosphate + H2O2 + NH4(+) [RHEA:15817]
